A KEGG organism pathway
Organism: Planococcus sp. Y42 (Prokaryotes > Bacteria > Bacilli > Planococcus)
The steps and any description are KEGG's general ones. This genome's genes are matched to them by orthology.

Reaction sequence 1
1) GTP => 2,5-Diamino-6-(5-phospho-D-ribosylamino)pyrimidin-4(3H)-one. GTP + 4 H2O <=> Formate + 2,5-Diamino-6-(5-phospho-D-ribosylamino)pyrimidin-4(3H)-one + 2 Orthophosphate (R00425, EC 3.5.4.25). Catalysed by GTP cyclohydrolase II: B0X71_01295; 3,4-dihydroxy 2-butanone 4-phosphate synthase / GTP cyclohydrolase II: B0X71_05250, B0X71_16995.
2) 2,5-Diamino-6-(5-phospho-D-ribosylamino)pyrimidin-4(3H)-one => 5-Amino-6-(5'-phosphoribosylamino)uracil. 2,5-Diamino-6-(5-phospho-D-ribosylamino)pyrimidin-4(3H)-one + H2O <=> 5-Amino-6-(5'-phosphoribosylamino)uracil + Ammonia (R03459, EC 3.5.4.26). Catalysed by diaminohydroxyphosphoribosylaminopyrimidine deaminase / 5-amino-6-(5-phosphoribosylamino)uracil reductase: B0X71_05240.
3) 5-Amino-6-(5'-phosphoribosylamino)uracil => 5-Amino-6-(5'-phospho-D-ribitylamino)uracil. 5-Amino-6-(5'-phospho-D-ribitylamino)uracil + NADP+ <=> 5-Amino-6-(5'-phosphoribosylamino)uracil + NADPH + H+ (R03458, EC 1.1.1.193). Catalysed by diaminohydroxyphosphoribosylaminopyrimidine deaminase / 5-amino-6-(5-phosphoribosylamino)uracil reductase: B0X71_05240.
4) 5-Amino-6-(5'-phospho-D-ribitylamino)uracil => 5-Amino-6-(1-D-ribitylamino)uracil. 5-Amino-6-(5'-phospho-D-ribitylamino)uracil + H2O <=> 5-Amino-6-(1-D-ribitylamino)uracil + Orthophosphate (R07280, EC 3.1.3.104). Catalysed by 5-amino-6-(5-phospho-D-ribitylamino)uracil phosphatase: B0X71_13035.
5) New starting compound: D-Ribulose 5-phosphate => L-3,4-Dihydroxybutan-2-one 4-phosphate. D-Ribulose 5-phosphate <=> L-3,4-Dihydroxybutan-2-one 4-phosphate + Formate (R07281, EC 4.1.99.12). Catalysed by 3,4-dihydroxy 2-butanone 4-phosphate synthase / GTP cyclohydrolase II: B0X71_05250, B0X71_16995.
6) 5-Amino-6-(1-D-ribitylamino)uracil + L-3,4-Dihydroxybutan-2-one 4-phosphate => 6,7-Dimethyl-8-(D-ribityl)lumazine. 5-Amino-6-(1-D-ribitylamino)uracil + L-3,4-Dihydroxybutan-2-one 4-phosphate <=> 6,7-Dimethyl-8-(D-ribityl)lumazine + 2 H2O + Orthophosphate (R04457, EC 2.5.1.78). Catalysed by 6,7-dimethyl-8-ribityllumazine synthase: B0X71_05255.
7) 6,7-Dimethyl-8-(D-ribityl)lumazine => Riboflavin. 2 6,7-Dimethyl-8-(D-ribityl)lumazine <=> Riboflavin + 5-Amino-6-(1-D-ribitylamino)uracil (R00066, EC 2.5.1.9). Catalysed by riboflavin synthase: B0X71_05245.
8) Riboflavin => FMN. ATP + Riboflavin <=> ADP + FMN (R00549, EC 2.7.1.26). Catalysed by riboflavin kinase / FMN adenylyltransferase: B0X71_11890.
9) FMN => FAD. ATP + FMN <=> Diphosphate + FAD (R00161, EC 2.7.7.2). Catalysed by riboflavin kinase / FMN adenylyltransferase: B0X71_11890.

Further reactions
  FMN => Reduced FMN. Reduced FMN + NADP+ <=> FMN + NADPH + H+ (R05706, EC 1.5.1.38). Catalysed by FMN reductase: B0X71_05010, B0X71_15435, B0X71_16045, B0X71_08840; FMN reductase (NADPH): B0X71_02125.
  Dimethylallyl diphosphate => Dimethylallyl phosphate. Dimethylallyl diphosphate + H2O <=> Dimethylallyl phosphate + Orthophosphate (R12896, EC 3.6.1.-). Catalysed by ADP-ribose diphosphatase: B0X71_11645.
  Prenol => Dimethylallyl phosphate. Prenol + ATP <=> Dimethylallyl phosphate + ADP (R12897, EC 2.7.1.-). Catalysed by hydroxyethylthiazole kinase: B0X71_08245.

The pathway described above: Riboflavin metabolism - Planococcus sp. Y42
KEGG pathway pmar00740
Class: Metabolism > Metabolism of cofactors and vitamins

Modules complete in this genome
  Riboflavin biosynthesis, plants and bacteria, GTP => riboflavin/FMN/FAD (M00125)
